Organism: Lupinus albus
Source: MapMan bin assignment (PLAZA 5.0)

Genes assigned to this bin (9):
Lalb_Chr03g0027591, Lalb_Chr17g0349311, Lalb_Chr15g0088191, Lalb_Chr04g0249581, Lalb_Chr10g0105981, Lalb_Chr12g0195961, Lalb_Chr17g0347611, Lalb_Chr18g0057261, Lalb_Chr19g0137031

MapMan bin: Protein modification > phosphorylation > CAMK protein kinase superfamily > SNF1-related SnRK1 kinase complex > regulatory subunit beta
Identifier: 18.4.5.1.2
Parent bin: Protein modification > phosphorylation > CAMK protein kinase superfamily > SNF1-related SnRK1 kinase complex
